Lipoic acid metabolism - Actinobaculum sp. 313
KEGG pathway actt00785
Organism: Actinobaculum sp. 313 (Prokaryotes > Bacteria > Actinomycetota > Actinobaculum)
Projected from a reference pathway through KEGG orthologs, so not all of it need apply to this organism.
Class: Metabolism > Metabolism of cofactors and vitamins

## Pyruvate oxidation, pyruvate => acetyl-CoA (module M00307, complete in this genome)
1) Pyruvate + Thiamin diphosphate => 2-(alpha-Hydroxyethyl)thiamine diphosphate. Pyruvate + Thiamin diphosphate <=> 2-(alpha-Hydroxyethyl)thiamine diphosphate + CO2 (R00014, EC 1.2.4.1). Catalysed by pyruvate dehydrogenase E1 component: aceE (DDD63_07125).
2) 2-(alpha-Hydroxyethyl)thiamine diphosphate + Enzyme N6-(lipoyl)lysine <=> [Dihydrolipoyllysine-residue acetyltransferase] S-acetyldihydrolipoyllysine + Thiamin diphosphate (R03270, EC 1.2.4.1). Catalysed by pyruvate dehydrogenase E1 component: aceE.
3) [Dihydrolipoyllysine-residue acetyltransferase] S-acetyldihydrolipoyllysine => Acetyl-CoA + Enzyme N6-(dihydrolipoyl)lysine. Acetyl-CoA + Enzyme N6-(dihydrolipoyl)lysine <=> CoA + [Dihydrolipoyllysine-residue acetyltransferase] S-acetyldihydrolipoyllysine (R02569, EC 2.3.1.12). Catalysed by pyruvate dehydrogenase E2 component (dihydrolipoyllysine-residue acetyltransferase): sucB (DDD63_07010).
- Alternative to steps 1-3: Pyruvate => Acetyl-CoA. Pyruvate + CoA + NAD+ <=> Acetyl-CoA + CO2 + NADH + H+ (R00209, EC 1.2.1.104). Catalysed by pyruvate dehydrogenase E1 component: aceE; dihydrolipoyl dehydrogenase: lpdA (DDD63_07005); pyruvate dehydrogenase E2 component (dihydrolipoyllysine-residue acetyltransferase): sucB. Alternatively: 2 Reduced ferredoxin + Acetyl-CoA + CO2 + 2 H+ <=> 2 Oxidized ferredoxin + Pyruvate + CoA (R01196, EC 1.2.7.1). Catalysed by pyruvate ferredoxin oxidoreductase alpha subunit: porA (DDD63_05660); pyruvate ferredoxin oxidoreductase beta subunit: DDD63_05665; pyruvate ferredoxin oxidoreductase gamma subunit: DDD63_05655.
4) Enzyme N6-(dihydrolipoyl)lysine <=> Enzyme N6-(lipoyl)lysine. Enzyme N6-(dihydrolipoyl)lysine + NAD+ <=> Enzyme N6-(lipoyl)lysine + NADH + H+ (R07618, EC 1.8.1.4). Catalysed by dihydrolipoyl dehydrogenase: lpdA.

## Further reactions
- Dihydrolipoylprotein <=> Lipoylprotein. Dihydrolipoylprotein + NAD+ <=> Lipoylprotein + NADH + H+ (R03815, EC 1.8.1.4). Catalysed by dihydrolipoyl dehydrogenase: lpdA.
- (R)-Lipoate => Lipoyl-AMP. ATP + (R)-Lipoate <=> Diphosphate + Lipoyl-AMP (R07770, EC 6.3.1.20). Catalysed by lipoate---protein ligase: DDD63_09080.
- Octanoic acid => [Lipoyl-carrier protein E2]-N6-octanoyl-L-lysine. ATP + Octanoic acid + Lipoyl-carrier protein E2 <=> [Lipoyl-carrier protein E2]-N6-octanoyl-L-lysine + AMP + Diphosphate (R12429, EC 6.3.1.20). Catalysed by lipoate---protein ligase: DDD63_09080.
- (R)-Lipoate => Lipoylprotein. ATP + (R)-Lipoate + Glycine cleavage system H <=> Lipoylprotein + AMP + Diphosphate (R12433, EC 6.3.1.20). Catalysed by lipoate---protein ligase: DDD63_09080.
- Dihydrolipoate => Dihydrolipoyl-AMP. ATP + Dihydrolipoate <=> Dihydrolipoyl-AMP + Diphosphate (R12434). Catalysed by lipoate---protein ligase: DDD63_09080.
- (R)-Lipoate => Enzyme N6-(lipoyl)lysine. ATP + (R)-Lipoate + Lipoyl-carrier protein E2 <=> Enzyme N6-(lipoyl)lysine + AMP + Diphosphate (R12449, EC 6.3.1.20). Catalysed by lipoate---protein ligase: DDD63_09080.

## Modules complete in this genome
- Pyruvate oxidation, pyruvate => acetyl-CoA (M00307)
